16bestgem Saccharina latissima FEMALE, a genome-scale metabolic model of Saccharina latissima: subsystems with one or two reactions (part 6 of 12)

- L-serine + a tetrahydrofolate ⇌ glycine + a 5,10-methylenetetrahydrofolate + H2O in the cytosol. 5,10-Methylenetetrahydrofolate:glycine hydroxymethyltransferase, encoded by (S_latissima_F_contig235_7342_1) or (S_latissima_F_contig412_11337_1) or (S_latissima_F_contig62_14007_1).
- 2-aminoprop-2-enoate → 2-iminopropanoate in the cytosol. RXN-15124, no gene assigned.
Subsystem: glycine betaine degradation III

- (R)-S-lactoylglutathione ⇌ methylglyoxal + glutathione in the cytosol. (R)-S-Lactoylglutathione methylglyoxal-lyase (isomerizing), encoded by (S_latissima_F_contig41_11298_1) or (S_latissima_F_contig6_13778_1) or (S_latissima_F_contig740_15262_1) or (S_latissima_F_contig360_10466_1) or (S_latissima_F_contig147_3391_1) or (S_latissima_F_contig235_7337_1) or (S_latissima_F_contig1287_2167_1) or (S_latissima_F_contig147_3391_1 and S_latissima_F_contig740_15262_1).
- (R)-S-lactoylglutathione + H2O → H+ + glutathione + (R)-lactate in the cytosol. S-(2-Hydroxyacyl)glutathione hydrolase, encoded by (S_latissima_F_contig303_9330_1) or (S_latissima_F_contig262_8190_1) or (S_latissima_F_contig38_10802_1).
Subsystem: methylglyoxal degradation I

- prenyl diphosphate + 3-methylbut-3-en-1-yl diphosphate → geranyl diphosphate + diphosphate in the cytosol. prenyltransferase, encoded by (S_latissima_F_contig447_11870_1) or (S_latissima_F_contig1017_165_1) or (S_latissima_F_contig514_12805_1) or (S_latissima_F_contig589_13635_1 and S_latissima_F_contig589_13636_1) or (S_latissima_F_contig378_10725_1) or (S_latissima_F_contig2034_6129_1) or (S_latissima_F_contig275_8566_1) or (S_latissima_F_contig188_5361_1) or (S_latissima_F_contig2191_6718_1) or (S_latissima_F_contig230_7153_1) or (S_latissima_F_contig261_8171_1) or (S_latissima_F_contig568_13421_1) or (S_latissima_F_contig1189_1469_1) or (S_latissima_F_contig158_3981_1) or (S_latissima_F_contig1816_5121_1) or (S_latissima_F_contig14_2946_1) or (S_latissima_F_contig239_7484_1) or (S_latissima_F_contig589_13635_1) or (S_latissima_F_contig2034_6129_1 and S_latissima_F_contig239_7484_1) or (S_latissima_F_contig68_14613_1) or (S_latissima_F_contig69_14705_1) or (S_latissima_F_contig15_3536_1) or (S_latissima_F_contig432_11691_1) or (S_latissima_F_contig441_11810_1) or (S_latissima_F_contig955_17282_1) or (S_latissima_F_contig246_7708_1) or (S_latissima_F_contig1189_1470_1) or (S_latissima_F_contig812_15984_1) or (S_latissima_F_contig585_13605_1) or (S_latissima_F_contig1189_1469_1 and S_latissima_F_contig1189_1470_1).
Subsystem: geranyl diphosphate biosynthesis

- prenyl diphosphate + 3-methylbut-3-en-1-yl diphosphate → geranyl diphosphate + diphosphate in the cytosol. prenyltransferase, encoded by (S_latissima_F_contig447_11870_1) or (S_latissima_F_contig1017_165_1) or (S_latissima_F_contig514_12805_1) or (S_latissima_F_contig589_13635_1 and S_latissima_F_contig589_13636_1) or (S_latissima_F_contig378_10725_1) or (S_latissima_F_contig2034_6129_1) or (S_latissima_F_contig275_8566_1) or (S_latissima_F_contig188_5361_1) or (S_latissima_F_contig2191_6718_1) or (S_latissima_F_contig230_7153_1) or (S_latissima_F_contig261_8171_1) or (S_latissima_F_contig568_13421_1) or (S_latissima_F_contig1189_1469_1) or (S_latissima_F_contig158_3981_1) or (S_latissima_F_contig1816_5121_1) or (S_latissima_F_contig14_2946_1) or (S_latissima_F_contig239_7484_1) or (S_latissima_F_contig589_13635_1) or (S_latissima_F_contig2034_6129_1 and S_latissima_F_contig239_7484_1) or (S_latissima_F_contig68_14613_1) or (S_latissima_F_contig69_14705_1) or (S_latissima_F_contig15_3536_1) or (S_latissima_F_contig432_11691_1) or (S_latissima_F_contig441_11810_1) or (S_latissima_F_contig955_17282_1) or (S_latissima_F_contig246_7708_1) or (S_latissima_F_contig1189_1470_1) or (S_latissima_F_contig812_15984_1) or (S_latissima_F_contig585_13605_1) or (S_latissima_F_contig1189_1469_1 and S_latissima_F_contig1189_1470_1).
Subsystem: viridicatumtoxin biosynthesis

- 3-methylbut-3-en-1-yl diphosphate ⇌ prenyl diphosphate in the cytosol. Isopentenyl-diphosphate delta3-delta2-isomerase, encoded by (S_latissima_F_contig275_8566_1) or (S_latissima_F_contig413_11363_1) or (S_latissima_F_contig130_2265_1).
- prenyl diphosphate + 3-methylbut-3-en-1-yl diphosphate → geranyl diphosphate + diphosphate in the cytosol. prenyltransferase, encoded by (S_latissima_F_contig447_11870_1) or (S_latissima_F_contig1017_165_1) or (S_latissima_F_contig514_12805_1) or (S_latissima_F_contig589_13635_1 and S_latissima_F_contig589_13636_1) or (S_latissima_F_contig378_10725_1) or (S_latissima_F_contig2034_6129_1) or (S_latissima_F_contig275_8566_1) or (S_latissima_F_contig188_5361_1) or (S_latissima_F_contig2191_6718_1) or (S_latissima_F_contig230_7153_1) or (S_latissima_F_contig261_8171_1) or (S_latissima_F_contig568_13421_1) or (S_latissima_F_contig1189_1469_1) or (S_latissima_F_contig158_3981_1) or (S_latissima_F_contig1816_5121_1) or (S_latissima_F_contig14_2946_1) or (S_latissima_F_contig239_7484_1) or (S_latissima_F_contig589_13635_1) or (S_latissima_F_contig2034_6129_1 and S_latissima_F_contig239_7484_1) or (S_latissima_F_contig68_14613_1) or (S_latissima_F_contig69_14705_1) or (S_latissima_F_contig15_3536_1) or (S_latissima_F_contig432_11691_1) or (S_latissima_F_contig441_11810_1) or (S_latissima_F_contig955_17282_1) or (S_latissima_F_contig246_7708_1) or (S_latissima_F_contig1189_1470_1) or (S_latissima_F_contig812_15984_1) or (S_latissima_F_contig585_13605_1) or (S_latissima_F_contig1189_1469_1 and S_latissima_F_contig1189_1470_1).
Subsystem: mono-trans, poly-cis decaprenyl phosphate biosynthesis

- prenyl diphosphate + 3-methylbut-3-en-1-yl diphosphate → geranyl diphosphate + diphosphate in the cytosol. prenyltransferase, encoded by (S_latissima_F_contig447_11870_1) or (S_latissima_F_contig1017_165_1) or (S_latissima_F_contig514_12805_1) or (S_latissima_F_contig589_13635_1 and S_latissima_F_contig589_13636_1) or (S_latissima_F_contig378_10725_1) or (S_latissima_F_contig2034_6129_1) or (S_latissima_F_contig275_8566_1) or (S_latissima_F_contig188_5361_1) or (S_latissima_F_contig2191_6718_1) or (S_latissima_F_contig230_7153_1) or (S_latissima_F_contig261_8171_1) or (S_latissima_F_contig568_13421_1) or (S_latissima_F_contig1189_1469_1) or (S_latissima_F_contig158_3981_1) or (S_latissima_F_contig1816_5121_1) or (S_latissima_F_contig14_2946_1) or (S_latissima_F_contig239_7484_1) or (S_latissima_F_contig589_13635_1) or (S_latissima_F_contig2034_6129_1 and S_latissima_F_contig239_7484_1) or (S_latissima_F_contig68_14613_1) or (S_latissima_F_contig69_14705_1) or (S_latissima_F_contig15_3536_1) or (S_latissima_F_contig432_11691_1) or (S_latissima_F_contig441_11810_1) or (S_latissima_F_contig955_17282_1) or (S_latissima_F_contig246_7708_1) or (S_latissima_F_contig1189_1470_1) or (S_latissima_F_contig812_15984_1) or (S_latissima_F_contig585_13605_1) or (S_latissima_F_contig1189_1469_1 and S_latissima_F_contig1189_1470_1).
Subsystem: linalool biosynthesis I

- prenyl diphosphate + 3-methylbut-3-en-1-yl diphosphate → geranyl diphosphate + diphosphate in the cytosol. prenyltransferase, encoded by (S_latissima_F_contig447_11870_1) or (S_latissima_F_contig1017_165_1) or (S_latissima_F_contig514_12805_1) or (S_latissima_F_contig589_13635_1 and S_latissima_F_contig589_13636_1) or (S_latissima_F_contig378_10725_1) or (S_latissima_F_contig2034_6129_1) or (S_latissima_F_contig275_8566_1) or (S_latissima_F_contig188_5361_1) or (S_latissima_F_contig2191_6718_1) or (S_latissima_F_contig230_7153_1) or (S_latissima_F_contig261_8171_1) or (S_latissima_F_contig568_13421_1) or (S_latissima_F_contig1189_1469_1) or (S_latissima_F_contig158_3981_1) or (S_latissima_F_contig1816_5121_1) or (S_latissima_F_contig14_2946_1) or (S_latissima_F_contig239_7484_1) or (S_latissima_F_contig589_13635_1) or (S_latissima_F_contig2034_6129_1 and S_latissima_F_contig239_7484_1) or (S_latissima_F_contig68_14613_1) or (S_latissima_F_contig69_14705_1) or (S_latissima_F_contig15_3536_1) or (S_latissima_F_contig432_11691_1) or (S_latissima_F_contig441_11810_1) or (S_latissima_F_contig955_17282_1) or (S_latissima_F_contig246_7708_1) or (S_latissima_F_contig1189_1470_1) or (S_latissima_F_contig812_15984_1) or (S_latissima_F_contig585_13605_1) or (S_latissima_F_contig1189_1469_1 and S_latissima_F_contig1189_1470_1).
Subsystem: ipsdienol biosynthesis

- prenyl diphosphate + 3-methylbut-3-en-1-yl diphosphate → geranyl diphosphate + diphosphate in the cytosol. prenyltransferase, encoded by (S_latissima_F_contig447_11870_1) or (S_latissima_F_contig1017_165_1) or (S_latissima_F_contig514_12805_1) or (S_latissima_F_contig589_13635_1 and S_latissima_F_contig589_13636_1) or (S_latissima_F_contig378_10725_1) or (S_latissima_F_contig2034_6129_1) or (S_latissima_F_contig275_8566_1) or (S_latissima_F_contig188_5361_1) or (S_latissima_F_contig2191_6718_1) or (S_latissima_F_contig230_7153_1) or (S_latissima_F_contig261_8171_1) or (S_latissima_F_contig568_13421_1) or (S_latissima_F_contig1189_1469_1) or (S_latissima_F_contig158_3981_1) or (S_latissima_F_contig1816_5121_1) or (S_latissima_F_contig14_2946_1) or (S_latissima_F_contig239_7484_1) or (S_latissima_F_contig589_13635_1) or (S_latissima_F_contig2034_6129_1 and S_latissima_F_contig239_7484_1) or (S_latissima_F_contig68_14613_1) or (S_latissima_F_contig69_14705_1) or (S_latissima_F_contig15_3536_1) or (S_latissima_F_contig432_11691_1) or (S_latissima_F_contig441_11810_1) or (S_latissima_F_contig955_17282_1) or (S_latissima_F_contig246_7708_1) or (S_latissima_F_contig1189_1470_1) or (S_latissima_F_contig812_15984_1) or (S_latissima_F_contig585_13605_1) or (S_latissima_F_contig1189_1469_1 and S_latissima_F_contig1189_1470_1).
Subsystem: (3S)-linalool biosynthesis

- prenyl diphosphate + 3-methylbut-3-en-1-yl diphosphate → geranyl diphosphate + diphosphate in the cytosol. prenyltransferase, encoded by (S_latissima_F_contig447_11870_1) or (S_latissima_F_contig1017_165_1) or (S_latissima_F_contig514_12805_1) or (S_latissima_F_contig589_13635_1 and S_latissima_F_contig589_13636_1) or (S_latissima_F_contig378_10725_1) or (S_latissima_F_contig2034_6129_1) or (S_latissima_F_contig275_8566_1) or (S_latissima_F_contig188_5361_1) or (S_latissima_F_contig2191_6718_1) or (S_latissima_F_contig230_7153_1) or (S_latissima_F_contig261_8171_1) or (S_latissima_F_contig568_13421_1) or (S_latissima_F_contig1189_1469_1) or (S_latissima_F_contig158_3981_1) or (S_latissima_F_contig1816_5121_1) or (S_latissima_F_contig14_2946_1) or (S_latissima_F_contig239_7484_1) or (S_latissima_F_contig589_13635_1) or (S_latissima_F_contig2034_6129_1 and S_latissima_F_contig239_7484_1) or (S_latissima_F_contig68_14613_1) or (S_latissima_F_contig69_14705_1) or (S_latissima_F_contig15_3536_1) or (S_latissima_F_contig432_11691_1) or (S_latissima_F_contig441_11810_1) or (S_latissima_F_contig955_17282_1) or (S_latissima_F_contig246_7708_1) or (S_latissima_F_contig1189_1470_1) or (S_latissima_F_contig812_15984_1) or (S_latissima_F_contig585_13605_1) or (S_latissima_F_contig1189_1469_1 and S_latissima_F_contig1189_1470_1).
Subsystem: (3R)-linalool biosynthesis

- GTP + H2O → H+ + formate + 7,8-dihydroneopterin 3'-triphosphate in the cytosol. GTP 7,8-8,9-dihydrolase, encoded by S_latissima_F_contig1231_1797_1.
Subsystem: preQ0 biosynthesis

- GTP + H2O → H+ + formate + 7,8-dihydroneopterin 3'-triphosphate in the cytosol. GTP 7,8-8,9-dihydrolase, encoded by S_latissima_F_contig1231_1797_1.
Subsystem: tetrahydromonapterin biosynthesis

- S-adenosyl-L-methionine + guanidinoacetate → H+ + S-adenosyl-L-homocysteine + creatine in the cytosol. S-Adenosyl-L-methionine:guanidinoacetate N-methyltransferase, encoded by S_latissima_F_contig611_13946_1.
Subsystem: creatine biosynthesis

- 4-guanidinobutyramide + H2O → ammonium + 4-guanidinobutanoate in the cytosol. 4-Guanidinobutanamide amidohydrolase, encoded by (S_latissima_F_contig260_8140_1) or (S_latissima_F_contig5_12543_1) or (S_latissima_F_contig79_15800_1 and S_latissima_F_contig2088_6308_1).
Subsystem: L-arginine degradation X (arginine monooxygenase pathway)

- guanosine + H2O → D-ribofuranose + guanine in the cytosol. guanosine hydrolase, encoded by (S_latissima_F_contig356_10396_1) or (S_latissima_F_contig724_15124_1) or (S_latissima_F_contig329_9920_1).
- guanine + 5-phospho-α-D-ribose 1-diphosphate → GMP + diphosphate in the cytosol. GMP:pyrophosphate phosphoribosyltransferase, encoded by S_latissima_F_contig1176_1395_1.
Subsystem: guanine and guanosine salvage II

- guanine + 5-phospho-α-D-ribose 1-diphosphate → GMP + diphosphate in the cytosol. GMP:pyrophosphate phosphoribosyltransferase, encoded by S_latissima_F_contig1176_1395_1.
Subsystem: guanine and guanosine salvage

- D-erythro-7,8-dihydroneopterin → glycolaldehyde + 6-(hydroxymethyl)-7,8-dihydropterin in the cytosol. 2-Amino-4-hydroxy-6-(D-erythro-1,2,3-trihydroxypropyl)-7,8-, encoded by S_latissima_F_contig322_9793_1.
- 6-(hydroxymethyl)-7,8-dihydropterin + ATP → H+ + (7,8-dihydropterin-6-yl)methyl diphosphate + AMP in the cytosol. ATP:2-amino-4-hydroxy-6-hydroxymethyl-7,8-dihydropteridine, encoded by S_latissima_F_contig322_9793_1.
Subsystem: 6-hydroxymethyl-dihydropterin diphosphate biosynthesis II (Methanocaldococcus)

- D-erythro-7,8-dihydroneopterin → glycolaldehyde + 6-(hydroxymethyl)-7,8-dihydropterin in the cytosol. 2-Amino-4-hydroxy-6-(D-erythro-1,2,3-trihydroxypropyl)-7,8-, encoded by S_latissima_F_contig322_9793_1.
- 6-[1-hydroxyethyl]-7-methyl-7,8-dihydropterin + ATP → AMP + [1-(2-amino-7-methyl-4-oxo-7,8-dihydro-3H-pteridin-6-yl)]ethyl diphosphate + H+ in the cytosol. RXN-15733, encoded by S_latissima_F_contig322_9793_1.
Subsystem: tetrahydromethanopterin biosynthesis

- 6-(hydroxymethyl)-7,8-dihydropterin + ATP → H+ + (7,8-dihydropterin-6-yl)methyl diphosphate + AMP in the cytosol. ATP:2-amino-4-hydroxy-6-hydroxymethyl-7,8-dihydropteridine, encoded by S_latissima_F_contig322_9793_1.
Subsystem: 6-hydroxymethyl-dihydropterin diphosphate biosynthesis V (Pyrococcus)

- (7,8-dihydropterin-6-yl)methyl diphosphate + 4-aminobenzoate → 7,8-dihydropteroate + diphosphate in the cytosol. 2-Amino-4-hydroxy-6-hydroxymethyl-7,8-dihydropteridine-, encoded by S_latissima_F_contig322_9793_1.
Subsystem: tetrahydrofolate biosynthesis II

- protoheme + (2E,6E)-farnesyl diphosphate + H2O → ferroheme o + diphosphate in the cytosol. heme o biosynthesis, encoded by S_latissima_F_contig188_5361_1.
Subsystem: heme a biosynthesis

- H+ + L-histidine → CO2 + histamine in the cytosol. L-Histidine carboxy-lyase, encoded by predicted_SJ08395_vs_S-latissima_F_contig1150;predicted_SJ09099_vs_S-latissima_F_contig1150;predicted_SJ18751_vs_S-latissima_F_contig1150;predicted_SJ18746_vs_S-latissima_F_contig1150;predicted_SJ05388_vs_S-latissima_F_contig1150;predicted_SJ18752_vs_S-latissima_F_contig1150;predicted_SJ09232_vs_S-latissima_F_contig1150.
Subsystem: histamine biosynthesis

- protoheme + an apo-[c-type cytochrome] with reduced L-cysteine residues → a c-type cytochrome in the cytosol. cytochrome c heme-lyase, encoded by (S_latissima_F_contig325_9846_1) or (S_latissima_F_contig228_7020_1).
Subsystem: cytochrome c biogenesis (system III type)

- protoheme + an apo-[c-type cytochrome] with reduced L-cysteine residues → a c-type cytochrome in the cytosol. cytochrome c heme-lyase, encoded by (S_latissima_F_contig325_9846_1) or (S_latissima_F_contig228_7020_1).
Subsystem: cytochrome c biogenesis (system II type)

- cis-homoaconitate + H2O → (1R,2S)-homoisocitrate in the cytosol. Homoisocitrate hydro-lyase, encoded by (S_latissima_F_contig174_4791_1) or (S_latissima_F_contig390_10935_1).
Subsystem: coenzyme B biosynthesis

- 5-methyltetrahydropteroyl tri-L-glutamate + L-homocysteine → tetrahydropteroyl tri-L-glutamate + L-methionine in the cytosol. 5-methyltetrahydropteroyltri-L-glutamate:L-homocysteine S-methyltransferase, encoded by (S_latissima_F_contig1769_4898_1 and S_latissima_F_contig1769_4897_1) or (S_latissima_F_contig1769_4898_1) or (S_latissima_F_contig1769_4897_1) or (S_latissima_F_contig498_12485_1).
- a 5-methyltetrahydrofolate + L-homocysteine → L-methionine + a tetrahydrofolate in the cytosol. 5-Methyltetrahydrofolate:L-homocysteine S-methyltransferase, encoded by (S_latissima_F_contig1769_4898_1 and S_latissima_F_contig1769_4897_1) or (S_latissima_F_contig498_12485_1) or (S_latissima_F_contig1286_2158_1).
Subsystem: L-methionine biosynthesis III

- L-homoserine + ATP → O-phospho-L-homoserine + ADP + H+ in the cytosol. ATP:L-homoserine O-phosphotransferase, encoded by (S_latissima_F_contig379_10753_1) or (S_latissima_F_contig764_15503_1).
- O-phospho-L-homoserine + H2O → phosphate + L-threonine in the cytosol. O-Phospho-L-homoserine phospho-lyase (adding water), encoded by S_latissima_F_contig286_8899_1.
Subsystem: L-threonine biosynthesis

- (S)-4-hydroxymandelonitrile → 4-hydroxybenzaldehyde + hydrogen cyanide in the cytosol. 4-Hydroxymandelonitrile hydroxybenzaldehyde-lyase, encoded by S_latissima_F_contig52_12921_1.
Subsystem: dhurrin degradation

- (S)-3-hydroxy-3-methylglutaryl-CoA → acetoacetate + acetyl-CoA in the cytosol. (S)-3-Hydroxy-3-methylglutaryl-CoA acetoacetate-lyase, encoded by (S_latissima_F_contig2148_6562_1) or (S_latissima_F_contig1117_953_1).
Subsystem: mevalonate degradation

- acetoacetyl-CoA + H2O + acetyl-CoA ⇌ H+ + CoA + (S)-3-hydroxy-3-methylglutaryl-CoA in the cytosol. (S)-3-Hydroxy-3-methylglutaryl-CoA acetoacetyl-CoA-lyase, encoded by (S_latissima_F_contig2279_7018_1) or (S_latissima_F_contig1038_346_1) or (S_latissima_F_contig1544_3796_1 and S_latissima_F_contig1544_3797_1) or (S_latissima_F_contig2279_7018_1 and S_latissima_F_contig1038_346_1) or (S_latissima_F_contig3404_10172_1).
- (S)-3-hydroxy-3-methylglutaryl-CoA ⇌ H2O + 3-methylglutaconyl-CoA in the cytosol. (S)-3-Hydroxy-3-methylglutaryl-CoA hydro-lyase, encoded by S_latissima_F_contig1066_553_1.
Subsystem: ferrichrome A biosynthesis

- D-glycerate + NAD(P)+ ⇌ hydroxypyruvate + NAD(P)H + H+ in the cytosol. hydroxypyruvate reductase, encoded by (S_latissima_F_contig2098_6364_1 and S_latissima_F_contig2098_6363_1 and S_latissima_F_contig2098_6362_1) or (S_latissima_F_contig212_6485_1) or (S_latissima_F_contig119_1490_1) or (S_latissima_F_contig2098_6362_1) or (S_latissima_F_contig2098_6364_1).
Subsystem: L-serine biosynthesis II

- chorismate ⇌ isochorismate in the cytosol. Chorismate hydroxymutase, encoded by (S_latissima_F_contig1497_3519_1) or (S_latissima_F_contig1997_5891_1) or (S_latissima_F_contig828_16145_1).
Subsystem: 2,3-dihydroxybenzoate biosynthesis

- chorismate ⇌ isochorismate in the cytosol. Chorismate hydroxymutase, encoded by (S_latissima_F_contig1497_3519_1) or (S_latissima_F_contig1997_5891_1) or (S_latissima_F_contig828_16145_1).
Subsystem: salicylate biosynthesis I

- chorismate ⇌ isochorismate in the cytosol. Chorismate hydroxymutase, encoded by (S_latissima_F_contig1497_3519_1) or (S_latissima_F_contig1997_5891_1) or (S_latissima_F_contig828_16145_1).
Subsystem: salicylate biosynthesis II

- 2-dehydro-3-deoxy-D-gluconate 6-phosphate → D-glyceraldehyde 3-phosphate + pyruvate in the cytosol. 2-dehydro-3-deoxy-D-gluconate-6-phosphate, encoded by S_latissima_F_contig1157_1265_1.
Subsystem: 3,6-anhydro-alpha-L-galactopyranose degradation

- 2-dehydro-3-deoxy-D-gluconate 6-phosphate → D-glyceraldehyde 3-phosphate + pyruvate in the cytosol. 2-dehydro-3-deoxy-D-gluconate-6-phosphate, encoded by S_latissima_F_contig1157_1265_1.
Subsystem: 4-deoxy-L-threo-hex-4-enopyranuronate degradation

- 2-dehydro-3-deoxy-D-gluconate 6-phosphate → D-glyceraldehyde 3-phosphate + pyruvate in the cytosol. 2-dehydro-3-deoxy-D-gluconate-6-phosphate, encoded by S_latissima_F_contig1157_1265_1.
Subsystem: Entner-Doudoroff shunt

- 2-dehydro-3-deoxy-D-gluconate 6-phosphate → D-glyceraldehyde 3-phosphate + pyruvate in the cytosol. 2-dehydro-3-deoxy-D-gluconate-6-phosphate, encoded by S_latissima_F_contig1157_1265_1.
Subsystem: D-glucosaminate degradation

- 2-dehydro-3-deoxy-D-gluconate 6-phosphate → D-glyceraldehyde 3-phosphate + pyruvate in the cytosol. 2-dehydro-3-deoxy-D-gluconate-6-phosphate, encoded by S_latissima_F_contig1157_1265_1.
Subsystem: D-galacturonate degradation I

- 2-dehydro-3-deoxy-D-gluconate 6-phosphate → D-glyceraldehyde 3-phosphate + pyruvate in the cytosol. 2-dehydro-3-deoxy-D-gluconate-6-phosphate, encoded by S_latissima_F_contig1157_1265_1.
Subsystem: D-fructuronate degradation

- dioxygen + NADPH + H+ + L-kynurenine → 3-hydroxy-L-kynurenine + H2O + NADP+ in the cytosol. Kynurenine 3-monooxygenase, encoded by (S_latissima_F_contig200_6008_1 and S_latissima_F_contig2067_6236_1 and S_latissima_F_contig2067_6237_1 and S_latissima_F_contig2571_8059_1) or (S_latissima_F_contig78_15668_1) or (S_latissima_F_contig79_15779_1) or (S_latissima_F_contig159_4044_1) or (S_latissima_F_contig2629_8219_1) or (S_latissima_F_contig109_726_1) or (S_latissima_F_contig200_6008_1 and S_latissima_F_contig2067_6236_1 and S_latissima_F_contig2571_8059_1) or (S_latissima_F_contig200_5999_1).
- L-tryptophan + dioxygen → N-Formyl-L-kynurenine in the cytosol. D-tryptophan:oxygen 2,3-oxidoreductase (decyclizing), encoded by S_latissima_F_contig1436_3174_1.
Subsystem: 3-hydroxy-4-methyl-anthranilate biosynthesis I

- dioxygen + NADPH + H+ + L-kynurenine → 3-hydroxy-L-kynurenine + H2O + NADP+ in the cytosol. Kynurenine 3-monooxygenase, encoded by (S_latissima_F_contig200_6008_1 and S_latissima_F_contig2067_6236_1 and S_latissima_F_contig2067_6237_1 and S_latissima_F_contig2571_8059_1) or (S_latissima_F_contig78_15668_1) or (S_latissima_F_contig79_15779_1) or (S_latissima_F_contig159_4044_1) or (S_latissima_F_contig2629_8219_1) or (S_latissima_F_contig109_726_1) or (S_latissima_F_contig200_6008_1 and S_latissima_F_contig2067_6236_1 and S_latissima_F_contig2571_8059_1) or (S_latissima_F_contig200_5999_1).
- L-tryptophan + dioxygen → N-Formyl-L-kynurenine in the cytosol. D-tryptophan:oxygen 2,3-oxidoreductase (decyclizing), encoded by S_latissima_F_contig1436_3174_1.
Subsystem: L-tryptophan degradation to 2-amino-3-carboxymuconate semialdehyde

- dioxygen + NADPH + H+ + L-kynurenine → 3-hydroxy-L-kynurenine + H2O + NADP+ in the cytosol. Kynurenine 3-monooxygenase, encoded by (S_latissima_F_contig200_6008_1 and S_latissima_F_contig2067_6236_1 and S_latissima_F_contig2067_6237_1 and S_latissima_F_contig2571_8059_1) or (S_latissima_F_contig78_15668_1) or (S_latissima_F_contig79_15779_1) or (S_latissima_F_contig159_4044_1) or (S_latissima_F_contig2629_8219_1) or (S_latissima_F_contig109_726_1) or (S_latissima_F_contig200_6008_1 and S_latissima_F_contig2067_6236_1 and S_latissima_F_contig2571_8059_1) or (S_latissima_F_contig200_5999_1).
- L-tryptophan + dioxygen → N-Formyl-L-kynurenine in the cytosol. D-tryptophan:oxygen 2,3-oxidoreductase (decyclizing), encoded by S_latissima_F_contig1436_3174_1.
Subsystem: 3-hydroxy-4-methyl-anthranilate biosynthesis II

- β-D-fructofuranose 6-phosphate + L-glutamine ⇌ D-glucosamine 6-phosphate + L-glutamate in the cytosol. D-fructose-6-phosphate amidotransferase, encoded by (S_latissima_F_contig430_11651_1) or (S_latissima_F_contig277_8611_1) or (S_latissima_F_contig19_5485_1) or (S_latissima_F_contig19_5485_1 and S_latissima_F_contig430_11651_1) or (S_latissima_F_contig268_8345_1 and S_latissima_F_contig800_15894_1) or (S_latissima_F_contig800_15894_1).
Subsystem: CMP-legionaminate biosynthesis I

- (S)-lactate + 2 an oxidized c-type cytochrome → pyruvate + 2 a reduced c-type cytochrome + 2 H+ in the cytosol. (S)-lactate:ferricytochrome-c 2-oxidoreductase, encoded by (S_latissima_F_contig849_16362_1) or (S_latissima_F_contig814_16014_1).
Subsystem: methylglyoxal degradation V

- xylitol + NADP+ ⇌ L-xylulose + NADPH + H+ in the cytosol. Xylitol:NADP+ 4-oxidoreductase (L-xylulose-forming), encoded by (S_latissima_F_contig702_14872_1) or (S_latissima_F_contig7_14795_1) or (S_latissima_F_contig702_14872_1 and S_latissima_F_contig7_14795_1) or (S_latissima_F_contig42_11434_1).
Subsystem: D-glucuronate degradation I

- xylitol + NADP+ ⇌ L-xylulose + NADPH + H+ in the cytosol. Xylitol:NADP+ 4-oxidoreductase (L-xylulose-forming), encoded by (S_latissima_F_contig702_14872_1) or (S_latissima_F_contig7_14795_1) or (S_latissima_F_contig702_14872_1 and S_latissima_F_contig7_14795_1) or (S_latissima_F_contig42_11434_1).
Subsystem: L-arabinose degradation II

- (3S)-2,3-epoxy-2,3-dihydrosqualene → lanosterol in the cytosol. (S)-2,3-Epoxysqualene mutase (cyclizing, lanosterol-forming), encoded by S_latissima_F_contig3244_9831_1.
Subsystem: lanosterol biosynthesis

- dioxygen + linoleate → (13S)-HPODE in the cytosol. Linoleate:oxygen 13-oxidoreductase, encoded by (S_latissima_F_contig609_13918_1) or (S_latissima_F_contig5_12552_1) or (S_latissima_F_contig528_13022_1).
Subsystem: divinyl ether biosynthesis II

- dioxygen + linoleate → (13S)-HPODE in the cytosol. Linoleate:oxygen 13-oxidoreductase, encoded by (S_latissima_F_contig609_13918_1) or (S_latissima_F_contig5_12552_1) or (S_latissima_F_contig528_13022_1).
- dioxygen + α-linolenate → 13(S)-HPOTE in the cytosol. rxn07659, encoded by (S_latissima_F_contig609_13918_1) or (S_latissima_F_contig5_12552_1) or (S_latissima_F_contig528_13022_1).
Subsystem: traumatin and (Z)-3-hexen-1-yl acetate biosynthesis

- malonyl-CoA + a soluble [acyl-carrier protein] → CoA + a malonyl-[acp] in the cytosol. malonyl-ACP:[acyl-carrier-protein] transferase, encoded by S_latissima_F_contig25_7841_1.
Subsystem: fatty acid biosynthesis (plant mitochondria)

- malonyl-CoA + a soluble [acyl-carrier protein] → CoA + a malonyl-[acp] in the cytosol. malonyl-ACP:[acyl-carrier-protein] transferase, encoded by S_latissima_F_contig25_7841_1.
Subsystem: mupirocin biosynthesis

- H+ + malonyl-CoA → CO2 + acetyl-CoA in the cytosol. Malonyl-CoA carboxy-lyase, encoded by (S_latissima_F_contig609_13918_1) or (S_latissima_F_contig830_16197_1).
Subsystem: tetracenomycin C biosynthesis

- acetyl-CoA + H2O + glyoxylate → H+ + (S)-malate + CoA in the cytosol. L-Malate glyoxylate-lyase (CoA-acetylating), encoded by S_latissima_F_contig962_17390_1.
- (R)-methylmalonyl-CoA ⇌ succinyl-CoA in the cytosol. (R)-2-Methyl-3-oxopropanoyl-CoA CoA-carbonylmutase, encoded by (S_latissima_F_contig439_11748_1) or (S_latissima_F_contig2430_7624_1) or (S_latissima_F_contig723_15115_1) or (S_latissima_F_contig142_3073_1) or (S_latissima_F_contig1525_3682_1 and S_latissima_F_contig1525_3681_1) or (S_latissima_F_contig805_15922_1) or (S_latissima_F_contig425_11541_1) or (S_latissima_F_contig6_13800_1) or (S_latissima_F_contig606_13897_1).
Subsystem: crotonyl-CoA/ethylmalonyl-CoA/hydroxybutyryl-CoA cycle (engineered)

- D-mannopyranose 6-phosphate ⇌ β-D-fructofuranose 6-phosphate in the cytosol. D-mannose-6-phosphate aldose-ketose-isomerase, encoded by (S_latissima_F_contig378_10731_1) or (S_latissima_F_contig564_13379_1) or (S_latissima_F_contig534_13089_1) or (S_latissima_F_contig1042_385_1) or (S_latissima_F_contig564_13377_1) or (S_latissima_F_contig564_13379_1 and S_latissima_F_contig564_13377_1 and S_latissima_F_contig1042_385_1 and S_latissima_F_contig534_13089_1) or (S_latissima_F_contig42_11440_1).
Subsystem: D-mannose degradation I

- α-D-mannose 1-phosphate ⇌ D-mannopyranose 6-phosphate in the cytosol. D-Mannose 6-phosphate 1,6-phosphomutase, encoded by (S_latissima_F_contig1717_4701_1) or (S_latissima_F_contig85_16381_1).
- D-mannopyranose 6-phosphate ⇌ β-D-fructofuranose 6-phosphate in the cytosol. D-mannose-6-phosphate aldose-ketose-isomerase, encoded by (S_latissima_F_contig378_10731_1) or (S_latissima_F_contig564_13379_1) or (S_latissima_F_contig534_13089_1) or (S_latissima_F_contig1042_385_1) or (S_latissima_F_contig564_13377_1) or (S_latissima_F_contig564_13379_1 and S_latissima_F_contig564_13377_1 and S_latissima_F_contig1042_385_1 and S_latissima_F_contig534_13089_1) or (S_latissima_F_contig42_11440_1).
Subsystem: beta-1,4-D-mannosyl-N-acetyl-D-glucosamine degradation

- D-mannopyranose 6-phosphate ⇌ β-D-fructofuranose 6-phosphate in the cytosol. D-mannose-6-phosphate aldose-ketose-isomerase, encoded by (S_latissima_F_contig378_10731_1) or (S_latissima_F_contig564_13379_1) or (S_latissima_F_contig534_13089_1) or (S_latissima_F_contig1042_385_1) or (S_latissima_F_contig564_13377_1) or (S_latissima_F_contig564_13379_1 and S_latissima_F_contig564_13377_1 and S_latissima_F_contig1042_385_1 and S_latissima_F_contig534_13089_1) or (S_latissima_F_contig42_11440_1).
Subsystem: mannitol degradation II

- D-mannopyranose 6-phosphate ⇌ β-D-fructofuranose 6-phosphate in the cytosol. D-mannose-6-phosphate aldose-ketose-isomerase, encoded by (S_latissima_F_contig378_10731_1) or (S_latissima_F_contig564_13379_1) or (S_latissima_F_contig534_13089_1) or (S_latissima_F_contig1042_385_1) or (S_latissima_F_contig564_13377_1) or (S_latissima_F_contig564_13379_1 and S_latissima_F_contig564_13377_1 and S_latissima_F_contig1042_385_1 and S_latissima_F_contig534_13089_1) or (S_latissima_F_contig42_11440_1).
Subsystem: mannitol biosynthesis

- D-mannopyranose 6-phosphate ⇌ β-D-fructofuranose 6-phosphate in the cytosol. D-mannose-6-phosphate aldose-ketose-isomerase, encoded by (S_latissima_F_contig378_10731_1) or (S_latissima_F_contig564_13379_1) or (S_latissima_F_contig534_13089_1) or (S_latissima_F_contig1042_385_1) or (S_latissima_F_contig564_13377_1) or (S_latissima_F_contig564_13379_1 and S_latissima_F_contig564_13377_1 and S_latissima_F_contig1042_385_1 and S_latissima_F_contig534_13089_1) or (S_latissima_F_contig42_11440_1).
Subsystem: PWY3O-1743

- D-mannopyranose 6-phosphate ⇌ β-D-fructofuranose 6-phosphate in the cytosol. D-mannose-6-phosphate aldose-ketose-isomerase, encoded by (S_latissima_F_contig378_10731_1) or (S_latissima_F_contig564_13379_1) or (S_latissima_F_contig534_13089_1) or (S_latissima_F_contig1042_385_1) or (S_latissima_F_contig564_13377_1) or (S_latissima_F_contig564_13379_1 and S_latissima_F_contig564_13377_1 and S_latissima_F_contig1042_385_1 and S_latissima_F_contig534_13089_1) or (S_latissima_F_contig42_11440_1).
- α-D-glucose 6-phosphate ⇌ β-D-fructofuranose 6-phosphate in the cytosol. beta-D-Glucose 6-phosphate ketol-isomerase, encoded by (S_latissima_F_contig1618_4210_1) or (S_latissima_F_contig2287_7071_1) or (S_latissima_F_contig42_11440_1) or (S_latissima_F_contig618_13994_1) or (S_latissima_F_contig1618_4210_1 and S_latissima_F_contig2287_7071_1).
Subsystem: 1,5-anhydrofructose degradation

- a reduced thioredoxin + 2-oxo-3-sulfanylpropanoate → pyruvate + hydrogen sulfide + an oxidized thioredoxin in the cytosol. 3-mercaptopyruvate:cyanide sulfurtransferase, encoded by (S_latissima_F_contig1460_3354_1) or (S_latissima_F_contig1071_605_1) or (S_latissima_F_contig523_12962_1).
Subsystem: L-cysteine degradation III

- Hg2+ + NADPH → Hg0 + NADP+ + H+ in the cytosol. Hg:NADP+ oxidoreductase, encoded by (S_latissima_F_contig1313_2388_1 and S_latissima_F_contig79_15783_1) or (S_latissima_F_contig1313_2388_1) or (S_latissima_F_contig79_15783_1).
Subsystem: phenylmercury acetate degradation

- (R)-methylmalonyl-CoA ⇌ succinyl-CoA in the cytosol. (R)-2-Methyl-3-oxopropanoyl-CoA CoA-carbonylmutase, encoded by (S_latissima_F_contig439_11748_1) or (S_latissima_F_contig2430_7624_1) or (S_latissima_F_contig723_15115_1) or (S_latissima_F_contig142_3073_1) or (S_latissima_F_contig1525_3682_1 and S_latissima_F_contig1525_3681_1) or (S_latissima_F_contig805_15922_1) or (S_latissima_F_contig425_11541_1) or (S_latissima_F_contig6_13800_1) or (S_latissima_F_contig606_13897_1).
Subsystem: conversion of succinate to propanoate

- (R)-methylmalonyl-CoA ⇌ succinyl-CoA in the cytosol. (R)-2-Methyl-3-oxopropanoyl-CoA CoA-carbonylmutase, encoded by (S_latissima_F_contig439_11748_1) or (S_latissima_F_contig2430_7624_1) or (S_latissima_F_contig723_15115_1) or (S_latissima_F_contig142_3073_1) or (S_latissima_F_contig1525_3682_1 and S_latissima_F_contig1525_3681_1) or (S_latissima_F_contig805_15922_1) or (S_latissima_F_contig425_11541_1) or (S_latissima_F_contig6_13800_1) or (S_latissima_F_contig606_13897_1).
- ATP + propanoyl-CoA + hydrogencarbonate ⇌ ADP + H+ + phosphate + (S)-methylmalonyl-CoA in the cytosol. Propanoyl-CoA:carbon-dioxide ligase (ADP-forming), encoded by (S_latissima_F_contig376_10697_1) or (S_latissima_F_contig159_4037_1) or (S_latissima_F_contig2354_7361_1 and S_latissima_F_contig2354_7360_1) or (S_latissima_F_contig299_9185_1) or (S_latissima_F_contig2354_7360_1) or (S_latissima_F_contig68_14612_1) or (S_latissima_F_contig2729_8504_1 and S_latissima_F_contig2729_8505_1) or (S_latissima_F_contig1617_4209_1 and S_latissima_F_contig159_4037_1) or (S_latissima_F_contig914_16930_1 and S_latissima_F_contig914_16931_1) or (S_latissima_F_contig2354_7361_1) or (S_latissima_F_contig2277_7012_1).
Subsystem: propanoyl CoA degradation I

- S-methyl-5'-thioadenosine + H2O → 5-(methylsulfanyl)-D-ribose + adenine in the cytosol. Methylthioadenosine methylthioribohydrolase, encoded by S_latissima_F_contig724_15124_1.
Subsystem: S-methyl-5'-thioadenosine degradation IV

- S-methyl-L-methionine + L-homocysteine → H+ + 2 L-methionine in the cytosol. Homocysteine Methyltransferase, encoded by (S_latissima_F_contig23_7106_1 and S_latissima_F_contig23_7107_1) or (S_latissima_F_contig145_3278_1) or (S_latissima_F_contig780_15683_1) or (S_latissima_F_contig23_7106_1 and S_latissima_F_contig66_14354_1 and S_latissima_F_contig23_7107_1) or (S_latissima_F_contig780_15684_1 and S_latissima_F_contig780_15683_1) or (S_latissima_F_contig780_15684_1) or (S_latissima_F_contig23_7107_1) or (S_latissima_F_contig23_7106_1) or (S_latissima_F_contig66_14353_1).
Subsystem: S-methyl-L-methionine cycle

- a diphospho-5'-ribonucleotide-[mRNA] + GTP + H+ → a 5'-(5'-triphosphoguanosine)-(nucleotide)-[mRNA] + diphosphate in the cytosol. GTP:mRNA guanylyltransferase, encoded by (S_latissima_F_contig528_13029_1) or (S_latissima_F_contig1816_5118_1).
- S-adenosyl-L-methionine + a 5'-(5'-triphosphoguanosine)-(nucleotide)-[mRNA] → S-adenosyl-L-homocysteine + a 5'-(N7-methyl 5'-triphosphoguanosine)-(ribonucleotide)-[mRNA] in the cytosol. S-adenosyl-L-methionine:mRNA (guanine-7-N-)-methyltransferase, encoded by (S_latissima_F_contig1341_2537_1) or (S_latissima_F_contig1323_2450_1) or (S_latissima_F_contig882_16691_1).
Subsystem: mRNA capping I

- D-glucopyranose 6-phosphate → 1D-myo-inositol 3-monophosphate in the cytosol. 1D-myo-inositol-3-phosphate lyase (isomerizing), encoded by (S_latissima_F_contig498_12492_1) or (S_latissima_F_contig1298_2241_1).
Subsystem: di-myo-inositol phosphate biosynthesis

- D-glucopyranose 6-phosphate → 1D-myo-inositol 3-monophosphate in the cytosol. 1D-myo-inositol-3-phosphate lyase (isomerizing), encoded by (S_latissima_F_contig498_12492_1) or (S_latissima_F_contig1298_2241_1).
- a 1-phosphatidyl-1D-myo-inositol 3-phosphate + H2O → a 1-phosphatidyl-1D-myo-inositol + phosphate in the cytosol. 1-phosphatidyl-1D-myo-inositol-3-phosphate 3-phosphohydrolase, encoded by (S_latissima_F_contig378_10731_1) or (S_latissima_F_contig9_16809_1) or (S_latissima_F_contig13_2247_1) or (S_latissima_F_contig62_14001_1) or (S_latissima_F_contig9_16813_1 and S_latissima_F_contig955_17275_1) or (S_latissima_F_contig749_15341_1) or (S_latissima_F_contig188_5358_1) or (S_latissima_F_contig524_12977_1) or (S_latissima_F_contig9_16811_1) or (S_latissima_F_contig2087_6306_1) or (S_latissima_F_contig568_13416_1) or (S_latissima_F_contig597_13744_1) or (S_latissima_F_contig524_12976_1) or (S_latissima_F_contig9_16810_1 and S_latissima_F_contig9_16811_1) or (S_latissima_F_contig955_17275_1) or (S_latissima_F_contig352_10334_1) or (S_latissima_F_contig568_13418_1) or (S_latissima_F_contig524_12977_1 and S_latissima_F_contig524_12976_1) or (S_latissima_F_contig9_16810_1) or (S_latissima_F_contig764_15504_1) or (S_latissima_F_contig269_8378_1).
Subsystem: phosphatidylinositol biosynthesis I (bacteria)

- D-glucopyranose 6-phosphate → 1D-myo-inositol 3-monophosphate in the cytosol. 1D-myo-inositol-3-phosphate lyase (isomerizing), encoded by (S_latissima_F_contig498_12492_1) or (S_latissima_F_contig1298_2241_1).
Subsystem: mycothiol biosynthesis

- D-glucopyranose 6-phosphate → 1D-myo-inositol 3-monophosphate in the cytosol. 1D-myo-inositol-3-phosphate lyase (isomerizing), encoded by (S_latissima_F_contig498_12492_1) or (S_latissima_F_contig1298_2241_1).
- 1D-myo-inositol 3-monophosphate + H2O → myo-inositol + phosphate in the cytosol. 1D-myo-Inositol 3-phosphate phosphahydrolase, encoded by (S_latissima_F_contig38_10787_1) or (S_latissima_F_contig236_7373_1) or (S_latissima_F_contig359_10440_1) or (S_latissima_F_contig215_6567_1) or (S_latissima_F_contig17_4583_1) or (S_latissima_F_contig1013_143_1) or (S_latissima_F_contig1681_4493_1) or (S_latissima_F_contig17_4583_1 and S_latissima_F_contig215_6567_1) or (S_latissima_F_contig1550_3842_1).
Subsystem: myo-inositol biosynthesis

- myo-inositol + NAD+ ⇌ scyllo-inosose + NADH + H+ in the cytosol. myo-Inositol:NAD+ 2-oxidoreductase, encoded by (S_latissima_F_contig604_13864_1) or (S_latissima_F_contig197_5792_1) or (S_latissima_F_contig457_12036_1) or (S_latissima_F_contig40_11109_1 and S_latissima_F_contig312_9547_1) or (S_latissima_F_contig457_12036_1 and S_latissima_F_contig604_13864_1).
- 1D-chiro-inositol + NAD+ ⇌ 1-keto-D-chiro-inositol + NADH + H+ in the cytosol. 1D-chiro-inositol:NAD+ oxidoreductase, encoded by (S_latissima_F_contig197_5792_1) or (S_latissima_F_contig604_13864_1) or (S_latissima_F_contig457_12036_1 and S_latissima_F_contig604_13864_1).
Subsystem: myo-, chiro- and scyllo-inositol degradation

- myo-inositol + NAD+ ⇌ scyllo-inosose + NADH + H+ in the cytosol. myo-Inositol:NAD+ 2-oxidoreductase, encoded by (S_latissima_F_contig604_13864_1) or (S_latissima_F_contig197_5792_1) or (S_latissima_F_contig457_12036_1) or (S_latissima_F_contig40_11109_1 and S_latissima_F_contig312_9547_1) or (S_latissima_F_contig457_12036_1 and S_latissima_F_contig604_13864_1).
Subsystem: myo-inositol degradation II